Redox homeostasis > ascorbate-based redox regulation > ascorbate metabolism > L-galactose biosynthesis pathway > GDP-D-mannose-epimerase (GME)
Durio zibethinus, MapMan bin assignment (PLAZA 5.0)

Identifier: 10.5.6.1.4
Parent bin: Redox homeostasis > ascorbate-based redox regulation > ascorbate metabolism > L-galactose biosynthesis pathway

Genes assigned to this bin (2):
- Duzib106G0905
- Duzib177G0783
